Organism: Marispirochaeta aestuarii. Proteins placed by automatic annotation (unreviewed entries).

Sub-pathway: carbamoyl phosphate from L-arginine
Step 1 of 2: arginine deiminase (EC 3.5.3.6). Genes: arcA (B4O97_08785, A0A1Y1S0A2)
  L-arginine + H2O = L-citrulline + NH4(+) [RHEA:19597]

Pathway: L-arginine degradation via ADI pathway (amino-acid degradation) in Marispirochaeta aestuarii.
